Organism: Azohydromonas caseinilytica. Proteins placed by automatic annotation (unreviewed entries).

Sub-pathway: CMP-3-deoxy-D-manno-octulosonate from 3-deoxy-D-manno-octulosonate and CTP
Step 1 of 1: 3-deoxy-manno-octulosonate cytidylyltransferase (EC 2.7.7.38). Genes: kdsB (HHL10_10835, A0A848FBA1)
  3-deoxy-alpha-D-manno-oct-2-ulosonate + CTP = CMP-3-deoxy-beta-D-manno-octulosonate + diphosphate [RHEA:23448]

Pathway: CMP-3-deoxy-D-manno-octulosonate biosynthesis (nucleotide-sugar biosynthesis) in Azohydromonas caseinilytica.
